Organism: Trifolium pratense
Source: PlantRegMap
Method: promoter scan with the factor's binding motif, no further support

Genes with the motif in their promoter (978):
Tp57577_TGAC_v2_gene14824, Tp57577_TGAC_v2_gene32070, Tp57577_TGAC_v2_gene34608, Tp57577_TGAC_v2_gene6174, Tp57577_TGAC_v2_gene24714, Tp57577_TGAC_v2_gene28891, Tp57577_TGAC_v2_gene17124, Tp57577_TGAC_v2_gene10163, Tp57577_TGAC_v2_gene31538, Tp57577_TGAC_v2_gene2240, Tp57577_TGAC_v2_gene12732, Tp57577_TGAC_v2_gene39658, Tp57577_TGAC_v2_gene32881, Tp57577_TGAC_v2_gene9945, Tp57577_TGAC_v2_gene2904, Tp57577_TGAC_v2_gene17376, Tp57577_TGAC_v2_gene3570, Tp57577_TGAC_v2_gene13308, Tp57577_TGAC_v2_gene1787, Tp57577_TGAC_v2_gene20148, Tp57577_TGAC_v2_gene30764, Tp57577_TGAC_v2_gene21824, Tp57577_TGAC_v2_gene35629, Tp57577_TGAC_v2_gene29691, Tp57577_TGAC_v2_gene6985,
Tp57577_TGAC_v2_gene26696, Tp57577_TGAC_v2_gene15960, Tp57577_TGAC_v2_gene20849, Tp57577_TGAC_v2_gene32941, Tp57577_TGAC_v2_gene4041, Tp57577_TGAC_v2_gene33181, Tp57577_TGAC_v2_gene11690, Tp57577_TGAC_v2_gene22527, Tp57577_TGAC_v2_gene722, Tp57577_TGAC_v2_gene7046, Tp57577_TGAC_v2_gene14011, Tp57577_TGAC_v2_gene33189, Tp57577_TGAC_v2_gene14847, Tp57577_TGAC_v2_gene34825, Tp57577_TGAC_v2_gene3537, Tp57577_TGAC_v2_gene32744, Tp57577_TGAC_v2_gene5340, Tp57577_TGAC_v2_gene14195, Tp57577_TGAC_v2_gene18216, Tp57577_TGAC_v2_gene2501, Tp57577_TGAC_v2_gene14575, Tp57577_TGAC_v2_gene12455, Tp57577_TGAC_v2_gene12181, Tp57577_TGAC_v2_gene15875, Tp57577_TGAC_v2_gene34286,
Tp57577_TGAC_v2_gene2605, Tp57577_TGAC_v2_gene6542, Tp57577_TGAC_v2_gene10674, Tp57577_TGAC_v2_gene12911, Tp57577_TGAC_v2_gene14646, Tp57577_TGAC_v2_gene13183, Tp57577_TGAC_v2_gene4029, Tp57577_TGAC_v2_gene2614, Tp57577_TGAC_v2_gene11516, Tp57577_TGAC_v2_gene1857, Tp57577_TGAC_v2_gene16261, Tp57577_TGAC_v2_gene25320, Tp57577_TGAC_v2_gene22668, Tp57577_TGAC_v2_gene31470, Tp57577_TGAC_v2_gene10816, Tp57577_TGAC_v2_gene37374, Tp57577_TGAC_v2_gene33325, Tp57577_TGAC_v2_gene37867, Tp57577_TGAC_v2_gene3546, Tp57577_TGAC_v2_gene35381, Tp57577_TGAC_v2_gene4704, Tp57577_TGAC_v2_gene17808, Tp57577_TGAC_v2_gene15775, Tp57577_TGAC_v2_gene7515, Tp57577_TGAC_v2_gene8637,
Tp57577_TGAC_v2_gene18279, Tp57577_TGAC_v2_gene10249, Tp57577_TGAC_v2_gene31541, Tp57577_TGAC_v2_gene23417, Tp57577_TGAC_v2_gene36717, Tp57577_TGAC_v2_gene18797, Tp57577_TGAC_v2_gene16990, Tp57577_TGAC_v2_gene27086, Tp57577_TGAC_v2_gene26292, Tp57577_TGAC_v2_gene38185, Tp57577_TGAC_v2_gene33471, Tp57577_TGAC_v2_gene24109, Tp57577_TGAC_v2_gene17940, Tp57577_TGAC_v2_gene5962, Tp57577_TGAC_v2_gene6659, Tp57577_TGAC_v2_gene27299, Tp57577_TGAC_v2_gene35762, Tp57577_TGAC_v2_gene23226, Tp57577_TGAC_v2_gene25539, Tp57577_TGAC_v2_gene19215, Tp57577_TGAC_v2_gene9531, Tp57577_TGAC_v2_gene38639, Tp57577_TGAC_v2_gene29889, Tp57577_TGAC_v2_gene461, Tp57577_TGAC_v2_gene33934,
Tp57577_TGAC_v2_gene21587, Tp57577_TGAC_v2_gene5227, Tp57577_TGAC_v2_gene14572, Tp57577_TGAC_v2_gene16936, Tp57577_TGAC_v2_gene13865, Tp57577_TGAC_v2_gene37471, Tp57577_TGAC_v2_gene23911, Tp57577_TGAC_v2_gene23861, Tp57577_TGAC_v2_gene37744, Tp57577_TGAC_v2_gene28791, Tp57577_TGAC_v2_gene11796, Tp57577_TGAC_v2_gene22429, Tp57577_TGAC_v2_gene17254, Tp57577_TGAC_v2_gene5087, Tp57577_TGAC_v2_gene19056, Tp57577_TGAC_v2_gene27340, Tp57577_TGAC_v2_gene12158, Tp57577_TGAC_v2_gene9726, Tp57577_TGAC_v2_gene24688, Tp57577_TGAC_v2_gene25273, Tp57577_TGAC_v2_gene4809, Tp57577_TGAC_v2_gene7650, Tp57577_TGAC_v2_gene3265, Tp57577_TGAC_v2_gene7472, Tp57577_TGAC_v2_gene760,
Tp57577_TGAC_v2_gene30384, Tp57577_TGAC_v2_gene9870, Tp57577_TGAC_v2_gene29809, Tp57577_TGAC_v2_gene1315, Tp57577_TGAC_v2_gene10344, Tp57577_TGAC_v2_gene2891, Tp57577_TGAC_v2_gene17117, Tp57577_TGAC_v2_gene14557, Tp57577_TGAC_v2_gene34797, Tp57577_TGAC_v2_gene39665, Tp57577_TGAC_v2_gene34241, Tp57577_TGAC_v2_gene28212, Tp57577_TGAC_v2_gene24479, Tp57577_TGAC_v2_gene14745, Tp57577_TGAC_v2_gene2995, Tp57577_TGAC_v2_gene6564, Tp57577_TGAC_v2_gene16029, Tp57577_TGAC_v2_gene16659, Tp57577_TGAC_v2_gene14224, Tp57577_TGAC_v2_gene24130, Tp57577_TGAC_v2_gene15105, Tp57577_TGAC_v2_gene17111, Tp57577_TGAC_v2_gene38450, Tp57577_TGAC_v2_gene35795, Tp57577_TGAC_v2_gene8849,
Tp57577_TGAC_v2_gene8250, Tp57577_TGAC_v2_gene14596, Tp57577_TGAC_v2_gene491, Tp57577_TGAC_v2_gene13128, Tp57577_TGAC_v2_gene39729, Tp57577_TGAC_v2_gene26145, Tp57577_TGAC_v2_gene16428, Tp57577_TGAC_v2_gene5121, Tp57577_TGAC_v2_gene14949, Tp57577_TGAC_v2_gene20694, Tp57577_TGAC_v2_gene12724, Tp57577_TGAC_v2_gene3281, Tp57577_TGAC_v2_gene20766, Tp57577_TGAC_v2_gene15663, Tp57577_TGAC_v2_gene28734, Tp57577_TGAC_v2_gene8159, Tp57577_TGAC_v2_gene33477, Tp57577_TGAC_v2_gene38154, Tp57577_TGAC_v2_gene26296, Tp57577_TGAC_v2_gene1379, Tp57577_TGAC_v2_gene3695, Tp57577_TGAC_v2_gene28230, Tp57577_TGAC_v2_gene24147, Tp57577_TGAC_v2_gene18697, Tp57577_TGAC_v2_gene35942,
Tp57577_TGAC_v2_gene35209, Tp57577_TGAC_v2_gene30838, Tp57577_TGAC_v2_gene15646, Tp57577_TGAC_v2_gene21265, Tp57577_TGAC_v2_gene26919, Tp57577_TGAC_v2_gene13407, Tp57577_TGAC_v2_gene33426, Tp57577_TGAC_v2_gene30985, Tp57577_TGAC_v2_gene32335, Tp57577_TGAC_v2_gene14262, Tp57577_TGAC_v2_gene1771, Tp57577_TGAC_v2_gene34681, Tp57577_TGAC_v2_gene12649, Tp57577_TGAC_v2_gene3136, Tp57577_TGAC_v2_gene28020, Tp57577_TGAC_v2_gene21138, Tp57577_TGAC_v2_gene1299, Tp57577_TGAC_v2_gene9138, Tp57577_TGAC_v2_gene26782, Tp57577_TGAC_v2_gene38679, Tp57577_TGAC_v2_gene38353, Tp57577_TGAC_v2_gene5822, Tp57577_TGAC_v2_gene15842, Tp57577_TGAC_v2_gene17541, Tp57577_TGAC_v2_gene17100,
Tp57577_TGAC_v2_gene5183, Tp57577_TGAC_v2_gene27178, Tp57577_TGAC_v2_gene6425, Tp57577_TGAC_v2_gene21828, Tp57577_TGAC_v2_gene2495, Tp57577_TGAC_v2_gene13960, Tp57577_TGAC_v2_gene29043, Tp57577_TGAC_v2_gene7766, Tp57577_TGAC_v2_gene1146, Tp57577_TGAC_v2_gene30734, Tp57577_TGAC_v2_gene37956, Tp57577_TGAC_v2_gene25668, Tp57577_TGAC_v2_gene1178, Tp57577_TGAC_v2_gene28543, Tp57577_TGAC_v2_gene14569, Tp57577_TGAC_v2_gene15032, Tp57577_TGAC_v2_gene980, Tp57577_TGAC_v2_gene7013, Tp57577_TGAC_v2_gene20034, Tp57577_TGAC_v2_gene277, Tp57577_TGAC_v2_gene34672, Tp57577_TGAC_v2_gene28986, Tp57577_TGAC_v2_gene6154, Tp57577_TGAC_v2_gene16871, Tp57577_TGAC_v2_gene39223,
Tp57577_TGAC_v2_gene18908, Tp57577_TGAC_v2_gene15676, Tp57577_TGAC_v2_gene24483, Tp57577_TGAC_v2_gene38238, Tp57577_TGAC_v2_gene11962, Tp57577_TGAC_v2_gene17694, Tp57577_TGAC_v2_gene23094, Tp57577_TGAC_v2_gene22414, Tp57577_TGAC_v2_gene5770, Tp57577_TGAC_v2_gene30525, Tp57577_TGAC_v2_gene11334, Tp57577_TGAC_v2_gene36890, Tp57577_TGAC_v2_gene7990, Tp57577_TGAC_v2_gene36832, Tp57577_TGAC_v2_gene34896, Tp57577_TGAC_v2_gene5210, Tp57577_TGAC_v2_gene21331, Tp57577_TGAC_v2_gene32689, Tp57577_TGAC_v2_gene27242, Tp57577_TGAC_v2_gene7668, Tp57577_TGAC_v2_gene10692, Tp57577_TGAC_v2_gene17398, Tp57577_TGAC_v2_gene30167, Tp57577_TGAC_v2_gene19714, Tp57577_TGAC_v2_gene34183,
Tp57577_TGAC_v2_gene25113, Tp57577_TGAC_v2_gene26319, Tp57577_TGAC_v2_gene21594, Tp57577_TGAC_v2_gene2061, Tp57577_TGAC_v2_gene11373, Tp57577_TGAC_v2_gene4801, Tp57577_TGAC_v2_gene30244, Tp57577_TGAC_v2_gene16232, Tp57577_TGAC_v2_gene24306, Tp57577_TGAC_v2_gene5139, Tp57577_TGAC_v2_gene33171, Tp57577_TGAC_v2_gene22412, Tp57577_TGAC_v2_gene3489, Tp57577_TGAC_v2_gene22984, Tp57577_TGAC_v2_gene40262, Tp57577_TGAC_v2_gene38191, Tp57577_TGAC_v2_gene33208, Tp57577_TGAC_v2_gene868, Tp57577_TGAC_v2_gene22145, Tp57577_TGAC_v2_gene19326, Tp57577_TGAC_v2_gene18106, Tp57577_TGAC_v2_gene3109, Tp57577_TGAC_v2_gene7319, Tp57577_TGAC_v2_gene27100, Tp57577_TGAC_v2_gene24015,
Tp57577_TGAC_v2_gene7961, Tp57577_TGAC_v2_gene32078, Tp57577_TGAC_v2_gene30372, Tp57577_TGAC_v2_gene29810, Tp57577_TGAC_v2_gene21826, Tp57577_TGAC_v2_gene8543, Tp57577_TGAC_v2_gene22318, Tp57577_TGAC_v2_gene29827, Tp57577_TGAC_v2_gene2983, Tp57577_TGAC_v2_gene39840, Tp57577_TGAC_v2_gene23897, Tp57577_TGAC_v2_gene27745, Tp57577_TGAC_v2_gene34062, Tp57577_TGAC_v2_gene16078, Tp57577_TGAC_v2_gene40445, Tp57577_TGAC_v2_gene14710, Tp57577_TGAC_v2_gene37338, Tp57577_TGAC_v2_gene19918, Tp57577_TGAC_v2_gene21168, Tp57577_TGAC_v2_gene39688, Tp57577_TGAC_v2_gene21042, Tp57577_TGAC_v2_gene28963, Tp57577_TGAC_v2_gene31311, Tp57577_TGAC_v2_gene27674, Tp57577_TGAC_v2_gene14413,
Tp57577_TGAC_v2_gene32201, Tp57577_TGAC_v2_gene1034, Tp57577_TGAC_v2_gene21231, Tp57577_TGAC_v2_gene32029, Tp57577_TGAC_v2_gene29324, Tp57577_TGAC_v2_gene22385, Tp57577_TGAC_v2_gene5935, Tp57577_TGAC_v2_gene24485, Tp57577_TGAC_v2_gene4385, Tp57577_TGAC_v2_gene23696, Tp57577_TGAC_v2_gene30926, Tp57577_TGAC_v2_gene17406, Tp57577_TGAC_v2_gene14449, Tp57577_TGAC_v2_gene10575, Tp57577_TGAC_v2_gene28150, Tp57577_TGAC_v2_gene26187, Tp57577_TGAC_v2_gene12367, Tp57577_TGAC_v2_gene28758, Tp57577_TGAC_v2_gene15313, Tp57577_TGAC_v2_gene35458, Tp57577_TGAC_v2_gene9518, Tp57577_TGAC_v2_gene34133, Tp57577_TGAC_v2_gene31976, Tp57577_TGAC_v2_gene38567, Tp57577_TGAC_v2_gene22143,
Tp57577_TGAC_v2_gene24935, Tp57577_TGAC_v2_gene13339, Tp57577_TGAC_v2_gene27695, Tp57577_TGAC_v2_gene2105, Tp57577_TGAC_v2_gene5024, Tp57577_TGAC_v2_gene16021, Tp57577_TGAC_v2_gene10759, Tp57577_TGAC_v2_gene4775, Tp57577_TGAC_v2_gene7837, Tp57577_TGAC_v2_gene27155, Tp57577_TGAC_v2_gene30332, Tp57577_TGAC_v2_gene10190, Tp57577_TGAC_v2_gene7573, Tp57577_TGAC_v2_gene20291, Tp57577_TGAC_v2_gene27915, Tp57577_TGAC_v2_gene22189, Tp57577_TGAC_v2_gene11869, Tp57577_TGAC_v2_gene28367, Tp57577_TGAC_v2_gene19652, Tp57577_TGAC_v2_gene30028, Tp57577_TGAC_v2_gene39101, Tp57577_TGAC_v2_gene26169, Tp57577_TGAC_v2_gene13456, Tp57577_TGAC_v2_gene1060, Tp57577_TGAC_v2_gene23202,
Tp57577_TGAC_v2_gene7613, Tp57577_TGAC_v2_gene20450, Tp57577_TGAC_v2_gene11740, Tp57577_TGAC_v2_gene32049, Tp57577_TGAC_v2_gene18441, Tp57577_TGAC_v2_gene34256, Tp57577_TGAC_v2_gene30663, Tp57577_TGAC_v2_gene34325, Tp57577_TGAC_v2_gene1467, Tp57577_TGAC_v2_gene38188, Tp57577_TGAC_v2_gene25052, Tp57577_TGAC_v2_gene13822, Tp57577_TGAC_v2_gene16072, Tp57577_TGAC_v2_gene15370, Tp57577_TGAC_v2_gene29146, Tp57577_TGAC_v2_gene27879, Tp57577_TGAC_v2_gene35811, Tp57577_TGAC_v2_gene15195, Tp57577_TGAC_v2_gene39259, Tp57577_TGAC_v2_gene32826, Tp57577_TGAC_v2_gene31902, Tp57577_TGAC_v2_gene5791, Tp57577_TGAC_v2_gene1448, Tp57577_TGAC_v2_gene10677, Tp57577_TGAC_v2_gene23365,
Tp57577_TGAC_v2_gene8166, Tp57577_TGAC_v2_gene34860, Tp57577_TGAC_v2_gene10495, Tp57577_TGAC_v2_gene20952, Tp57577_TGAC_v2_gene36671, Tp57577_TGAC_v2_gene9402, Tp57577_TGAC_v2_gene31765, Tp57577_TGAC_v2_gene18537, Tp57577_TGAC_v2_gene21338, Tp57577_TGAC_v2_gene14789, Tp57577_TGAC_v2_gene27344, Tp57577_TGAC_v2_gene16143, Tp57577_TGAC_v2_gene37849, Tp57577_TGAC_v2_gene36789, Tp57577_TGAC_v2_gene11498, Tp57577_TGAC_v2_gene31760, Tp57577_TGAC_v2_gene19526, Tp57577_TGAC_v2_gene34104, Tp57577_TGAC_v2_gene30604, Tp57577_TGAC_v2_gene3542, Tp57577_TGAC_v2_gene34581, Tp57577_TGAC_v2_gene21668, Tp57577_TGAC_v2_gene16699, Tp57577_TGAC_v2_gene34057, Tp57577_TGAC_v2_gene1967,
Tp57577_TGAC_v2_gene17026, Tp57577_TGAC_v2_gene7477, Tp57577_TGAC_v2_gene5975, Tp57577_TGAC_v2_gene1721, Tp57577_TGAC_v2_gene31774, Tp57577_TGAC_v2_gene36105, Tp57577_TGAC_v2_gene2859, Tp57577_TGAC_v2_gene8510, Tp57577_TGAC_v2_gene4760, Tp57577_TGAC_v2_gene27398, Tp57577_TGAC_v2_gene21304, Tp57577_TGAC_v2_gene36177, Tp57577_TGAC_v2_gene7953, Tp57577_TGAC_v2_gene37249, Tp57577_TGAC_v2_gene24765, Tp57577_TGAC_v2_gene13983, Tp57577_TGAC_v2_gene36190, Tp57577_TGAC_v2_gene21189, Tp57577_TGAC_v2_gene17987, Tp57577_TGAC_v2_gene11434, Tp57577_TGAC_v2_gene32777, Tp57577_TGAC_v2_gene36586, Tp57577_TGAC_v2_gene16708, Tp57577_TGAC_v2_gene17868, Tp57577_TGAC_v2_gene32180,
Tp57577_TGAC_v2_gene16996, Tp57577_TGAC_v2_gene2013, Tp57577_TGAC_v2_gene19407, Tp57577_TGAC_v2_gene15203, Tp57577_TGAC_v2_gene4510, Tp57577_TGAC_v2_gene8197, Tp57577_TGAC_v2_gene17497, Tp57577_TGAC_v2_gene12444, Tp57577_TGAC_v2_gene37238, Tp57577_TGAC_v2_gene30568, Tp57577_TGAC_v2_gene29814, Tp57577_TGAC_v2_gene10676, Tp57577_TGAC_v2_gene18009, Tp57577_TGAC_v2_gene23828, Tp57577_TGAC_v2_gene22626, Tp57577_TGAC_v2_gene32470, Tp57577_TGAC_v2_gene10866, Tp57577_TGAC_v2_gene40242, Tp57577_TGAC_v2_gene24029, Tp57577_TGAC_v2_gene17880, Tp57577_TGAC_v2_gene36945, Tp57577_TGAC_v2_gene2286, Tp57577_TGAC_v2_gene34687, Tp57577_TGAC_v2_gene931, Tp57577_TGAC_v2_gene16145,
Tp57577_TGAC_v2_gene26626, Tp57577_TGAC_v2_gene1039, Tp57577_TGAC_v2_gene2085, Tp57577_TGAC_v2_gene11781, Tp57577_TGAC_v2_gene12276, Tp57577_TGAC_v2_gene10373, Tp57577_TGAC_v2_gene11380, Tp57577_TGAC_v2_gene9904, Tp57577_TGAC_v2_gene8328, Tp57577_TGAC_v2_gene24560, Tp57577_TGAC_v2_gene33815, Tp57577_TGAC_v2_gene30987, Tp57577_TGAC_v2_gene25179, Tp57577_TGAC_v2_gene6509, Tp57577_TGAC_v2_gene36769, Tp57577_TGAC_v2_gene12822, Tp57577_TGAC_v2_gene37984, Tp57577_TGAC_v2_gene31995, Tp57577_TGAC_v2_gene19615, Tp57577_TGAC_v2_gene26921, Tp57577_TGAC_v2_gene28666, Tp57577_TGAC_v2_gene2157, Tp57577_TGAC_v2_gene3665, Tp57577_TGAC_v2_gene6349, Tp57577_TGAC_v2_gene12466,
Tp57577_TGAC_v2_gene31270, Tp57577_TGAC_v2_gene18061, Tp57577_TGAC_v2_gene28336, Tp57577_TGAC_v2_gene19522, Tp57577_TGAC_v2_gene31572, Tp57577_TGAC_v2_gene13033, Tp57577_TGAC_v2_gene31843, Tp57577_TGAC_v2_gene23280, Tp57577_TGAC_v2_gene17346, Tp57577_TGAC_v2_gene19835, Tp57577_TGAC_v2_gene11801, Tp57577_TGAC_v2_gene3745, Tp57577_TGAC_v2_gene24113, Tp57577_TGAC_v2_gene37787, Tp57577_TGAC_v2_gene28484, Tp57577_TGAC_v2_gene34520, Tp57577_TGAC_v2_gene12835, Tp57577_TGAC_v2_gene4956, Tp57577_TGAC_v2_gene15995, Tp57577_TGAC_v2_gene2623, Tp57577_TGAC_v2_gene32282, Tp57577_TGAC_v2_gene7586, Tp57577_TGAC_v2_gene3565, Tp57577_TGAC_v2_gene22059, Tp57577_TGAC_v2_gene25828,
Tp57577_TGAC_v2_gene22665, Tp57577_TGAC_v2_gene30150, Tp57577_TGAC_v2_gene23647, Tp57577_TGAC_v2_gene23868, Tp57577_TGAC_v2_gene25116, Tp57577_TGAC_v2_gene28693, Tp57577_TGAC_v2_gene38255, Tp57577_TGAC_v2_gene33998, Tp57577_TGAC_v2_gene2012, Tp57577_TGAC_v2_gene7011, Tp57577_TGAC_v2_gene34389, Tp57577_TGAC_v2_gene9048, Tp57577_TGAC_v2_gene15368, Tp57577_TGAC_v2_gene6136, Tp57577_TGAC_v2_gene8790, Tp57577_TGAC_v2_gene31352, Tp57577_TGAC_v2_gene1822, Tp57577_TGAC_v2_gene11548, Tp57577_TGAC_v2_gene17044, Tp57577_TGAC_v2_gene34218, Tp57577_TGAC_v2_gene9766, Tp57577_TGAC_v2_gene4027, Tp57577_TGAC_v2_gene23279, Tp57577_TGAC_v2_gene14347, Tp57577_TGAC_v2_gene27856,
Tp57577_TGAC_v2_gene37815, Tp57577_TGAC_v2_gene30617, Tp57577_TGAC_v2_gene28102, Tp57577_TGAC_v2_gene12992, Tp57577_TGAC_v2_gene28844, Tp57577_TGAC_v2_gene33151, Tp57577_TGAC_v2_gene10069, Tp57577_TGAC_v2_gene38413, Tp57577_TGAC_v2_gene26759, Tp57577_TGAC_v2_gene34316, Tp57577_TGAC_v2_gene7759, Tp57577_TGAC_v2_gene32783, Tp57577_TGAC_v2_gene6414, Tp57577_TGAC_v2_gene27783, Tp57577_TGAC_v2_gene1191, Tp57577_TGAC_v2_gene10865, Tp57577_TGAC_v2_gene26847, Tp57577_TGAC_v2_gene22858, Tp57577_TGAC_v2_gene8003, Tp57577_TGAC_v2_gene9472, Tp57577_TGAC_v2_gene3600, Tp57577_TGAC_v2_gene12273, Tp57577_TGAC_v2_gene13919, Tp57577_TGAC_v2_gene21275, Tp57577_TGAC_v2_gene29205,
Tp57577_TGAC_v2_gene30716, Tp57577_TGAC_v2_gene15272, Tp57577_TGAC_v2_gene18506, Tp57577_TGAC_v2_gene8799, Tp57577_TGAC_v2_gene17113, Tp57577_TGAC_v2_gene33690, Tp57577_TGAC_v2_gene8447, Tp57577_TGAC_v2_gene585, Tp57577_TGAC_v2_gene30494, Tp57577_TGAC_v2_gene38602, Tp57577_TGAC_v2_gene16153, Tp57577_TGAC_v2_gene20504, Tp57577_TGAC_v2_gene16685, Tp57577_TGAC_v2_gene30900, Tp57577_TGAC_v2_gene2020, Tp57577_TGAC_v2_gene11956, Tp57577_TGAC_v2_gene34656, Tp57577_TGAC_v2_gene4830, Tp57577_TGAC_v2_gene36992, Tp57577_TGAC_v2_gene1962, Tp57577_TGAC_v2_gene5762, Tp57577_TGAC_v2_gene26251, Tp57577_TGAC_v2_gene6695, Tp57577_TGAC_v2_gene2878, Tp57577_TGAC_v2_gene10284,
Tp57577_TGAC_v2_gene11924, Tp57577_TGAC_v2_gene12604, Tp57577_TGAC_v2_gene33603, Tp57577_TGAC_v2_gene121, Tp57577_TGAC_v2_gene11499, Tp57577_TGAC_v2_gene24469, Tp57577_TGAC_v2_gene5151, Tp57577_TGAC_v2_gene30939, Tp57577_TGAC_v2_gene3741, Tp57577_TGAC_v2_gene12118, Tp57577_TGAC_v2_gene10837, Tp57577_TGAC_v2_gene37599, Tp57577_TGAC_v2_gene30352, Tp57577_TGAC_v2_gene14981, Tp57577_TGAC_v2_gene759, Tp57577_TGAC_v2_gene1181, Tp57577_TGAC_v2_gene28965, Tp57577_TGAC_v2_gene1523, Tp57577_TGAC_v2_gene34120, Tp57577_TGAC_v2_gene4781, Tp57577_TGAC_v2_gene1216, Tp57577_TGAC_v2_gene9260, Tp57577_TGAC_v2_gene36909, Tp57577_TGAC_v2_gene38875, Tp57577_TGAC_v2_gene9135,
Tp57577_TGAC_v2_gene31356, Tp57577_TGAC_v2_gene27322, Tp57577_TGAC_v2_gene14610, Tp57577_TGAC_v2_gene32347, Tp57577_TGAC_v2_gene35510, Tp57577_TGAC_v2_gene12070, Tp57577_TGAC_v2_gene25361, Tp57577_TGAC_v2_gene28707, Tp57577_TGAC_v2_gene28173, Tp57577_TGAC_v2_gene14365, Tp57577_TGAC_v2_gene30281, Tp57577_TGAC_v2_gene5984, Tp57577_TGAC_v2_gene40344, Tp57577_TGAC_v2_gene30649, Tp57577_TGAC_v2_gene35978, Tp57577_TGAC_v2_gene26944, Tp57577_TGAC_v2_gene6715, Tp57577_TGAC_v2_gene11701, Tp57577_TGAC_v2_gene36692, Tp57577_TGAC_v2_gene24124, Tp57577_TGAC_v2_gene11115, Tp57577_TGAC_v2_gene38578, Tp57577_TGAC_v2_gene14269, Tp57577_TGAC_v2_gene37913, Tp57577_TGAC_v2_gene20024,
Tp57577_TGAC_v2_gene28864, Tp57577_TGAC_v2_gene35693, Tp57577_TGAC_v2_gene39254, Tp57577_TGAC_v2_gene21947, Tp57577_TGAC_v2_gene3211, Tp57577_TGAC_v2_gene37053, Tp57577_TGAC_v2_gene779, Tp57577_TGAC_v2_gene38847, Tp57577_TGAC_v2_gene20984, Tp57577_TGAC_v2_gene22028, Tp57577_TGAC_v2_gene32739, Tp57577_TGAC_v2_gene12866, Tp57577_TGAC_v2_gene4985, Tp57577_TGAC_v2_gene11717, Tp57577_TGAC_v2_gene17083, Tp57577_TGAC_v2_gene25726, Tp57577_TGAC_v2_gene19806, Tp57577_TGAC_v2_gene26468, Tp57577_TGAC_v2_gene14772, Tp57577_TGAC_v2_gene18910, Tp57577_TGAC_v2_gene16225, Tp57577_TGAC_v2_gene25698, Tp57577_TGAC_v2_gene40575, Tp57577_TGAC_v2_gene11237, Tp57577_TGAC_v2_gene27807,
Tp57577_TGAC_v2_gene32318, Tp57577_TGAC_v2_gene1920, Tp57577_TGAC_v2_gene6678, Tp57577_TGAC_v2_gene23080, Tp57577_TGAC_v2_gene5195, Tp57577_TGAC_v2_gene15524, Tp57577_TGAC_v2_gene7487, Tp57577_TGAC_v2_gene38456, Tp57577_TGAC_v2_gene37566, Tp57577_TGAC_v2_gene10828, Tp57577_TGAC_v2_gene18911, Tp57577_TGAC_v2_gene26325, Tp57577_TGAC_v2_gene12194, Tp57577_TGAC_v2_gene10501, Tp57577_TGAC_v2_gene19517, Tp57577_TGAC_v2_gene21611, Tp57577_TGAC_v2_gene20906, Tp57577_TGAC_v2_gene20386, Tp57577_TGAC_v2_gene39881, Tp57577_TGAC_v2_gene32716, Tp57577_TGAC_v2_gene22275, Tp57577_TGAC_v2_gene35164, Tp57577_TGAC_v2_gene24255, Tp57577_TGAC_v2_gene146, Tp57577_TGAC_v2_gene36756,
Tp57577_TGAC_v2_gene20064, Tp57577_TGAC_v2_gene22230, Tp57577_TGAC_v2_gene6685, Tp57577_TGAC_v2_gene32038, Tp57577_TGAC_v2_gene16487, Tp57577_TGAC_v2_gene15931, Tp57577_TGAC_v2_gene3455, Tp57577_TGAC_v2_gene8993, Tp57577_TGAC_v2_gene3237, Tp57577_TGAC_v2_gene4926, Tp57577_TGAC_v2_gene9170, Tp57577_TGAC_v2_gene23441, Tp57577_TGAC_v2_gene26625, Tp57577_TGAC_v2_gene26499, Tp57577_TGAC_v2_gene30447, Tp57577_TGAC_v2_gene18819, Tp57577_TGAC_v2_gene2833, Tp57577_TGAC_v2_gene24796, Tp57577_TGAC_v2_gene15656, Tp57577_TGAC_v2_gene6664, Tp57577_TGAC_v2_gene23593, Tp57577_TGAC_v2_gene15196, Tp57577_TGAC_v2_gene13539, Tp57577_TGAC_v2_gene31987, Tp57577_TGAC_v2_gene26763,
Tp57577_TGAC_v2_gene25166, Tp57577_TGAC_v2_gene15295, Tp57577_TGAC_v2_gene30860, Tp57577_TGAC_v2_gene23155, Tp57577_TGAC_v2_gene31693, Tp57577_TGAC_v2_gene25583, Tp57577_TGAC_v2_gene19825, Tp57577_TGAC_v2_gene1307, Tp57577_TGAC_v2_gene7067, Tp57577_TGAC_v2_gene14223, Tp57577_TGAC_v2_gene36558, Tp57577_TGAC_v2_gene14780, Tp57577_TGAC_v2_gene25923, Tp57577_TGAC_v2_gene5905, Tp57577_TGAC_v2_gene19961, Tp57577_TGAC_v2_gene39987, Tp57577_TGAC_v2_gene14530, Tp57577_TGAC_v2_gene35712, Tp57577_TGAC_v2_gene9427, Tp57577_TGAC_v2_gene4670, Tp57577_TGAC_v2_gene16022, Tp57577_TGAC_v2_gene36876, Tp57577_TGAC_v2_gene14655, Tp57577_TGAC_v2_gene2497, Tp57577_TGAC_v2_gene31865,
Tp57577_TGAC_v2_gene10450, Tp57577_TGAC_v2_gene8112, Tp57577_TGAC_v2_gene21068, Tp57577_TGAC_v2_gene122, Tp57577_TGAC_v2_gene40030, Tp57577_TGAC_v2_gene35662, Tp57577_TGAC_v2_gene356, Tp57577_TGAC_v2_gene17313, Tp57577_TGAC_v2_gene1350, Tp57577_TGAC_v2_gene35878, Tp57577_TGAC_v2_gene24183, Tp57577_TGAC_v2_gene4610, Tp57577_TGAC_v2_gene18002, Tp57577_TGAC_v2_gene4448, Tp57577_TGAC_v2_gene38788, Tp57577_TGAC_v2_gene38733, Tp57577_TGAC_v2_gene13525, Tp57577_TGAC_v2_gene3050, Tp57577_TGAC_v2_gene10560, Tp57577_TGAC_v2_gene19303, Tp57577_TGAC_v2_gene12655, Tp57577_TGAC_v2_gene1707, Tp57577_TGAC_v2_gene36386, Tp57577_TGAC_v2_gene2291, Tp57577_TGAC_v2_gene3171,
Tp57577_TGAC_v2_gene30809, Tp57577_TGAC_v2_gene25405, Tp57577_TGAC_v2_gene11226, Tp57577_TGAC_v2_gene29220, Tp57577_TGAC_v2_gene25599, Tp57577_TGAC_v2_gene24382, Tp57577_TGAC_v2_gene8164, Tp57577_TGAC_v2_gene4665, Tp57577_TGAC_v2_gene10697, Tp57577_TGAC_v2_gene36931, Tp57577_TGAC_v2_gene9069, Tp57577_TGAC_v2_gene36811, Tp57577_TGAC_v2_gene18952, Tp57577_TGAC_v2_gene67, Tp57577_TGAC_v2_gene13400, Tp57577_TGAC_v2_gene32892, Tp57577_TGAC_v2_gene37651, Tp57577_TGAC_v2_gene774, Tp57577_TGAC_v2_gene17699, Tp57577_TGAC_v2_gene13022, Tp57577_TGAC_v2_gene4144, Tp57577_TGAC_v2_gene12059, Tp57577_TGAC_v2_gene34168, Tp57577_TGAC_v2_gene30309, Tp57577_TGAC_v2_gene22568,
Tp57577_TGAC_v2_gene4869, Tp57577_TGAC_v2_gene32368, Tp57577_TGAC_v2_gene14016, Tp57577_TGAC_v2_gene39878, Tp57577_TGAC_v2_gene33881, Tp57577_TGAC_v2_gene26230, Tp57577_TGAC_v2_gene20580, Tp57577_TGAC_v2_gene33148, Tp57577_TGAC_v2_gene26914, Tp57577_TGAC_v2_gene37896, Tp57577_TGAC_v2_gene16167, Tp57577_TGAC_v2_gene17706, Tp57577_TGAC_v2_gene28584, Tp57577_TGAC_v2_gene6316, Tp57577_TGAC_v2_gene666, Tp57577_TGAC_v2_gene921, Tp57577_TGAC_v2_gene13010, Tp57577_TGAC_v2_gene40148, Tp57577_TGAC_v2_gene659, Tp57577_TGAC_v2_gene16888, Tp57577_TGAC_v2_gene9543, Tp57577_TGAC_v2_gene5889, Tp57577_TGAC_v2_gene38747, Tp57577_TGAC_v2_gene17482, Tp57577_TGAC_v2_gene31258,
Tp57577_TGAC_v2_gene37713, Tp57577_TGAC_v2_gene2159, Tp57577_TGAC_v2_gene12311, Tp57577_TGAC_v2_gene18178, Tp57577_TGAC_v2_gene21466, Tp57577_TGAC_v2_gene2591, Tp57577_TGAC_v2_gene40464, Tp57577_TGAC_v2_gene19624, Tp57577_TGAC_v2_gene38857, Tp57577_TGAC_v2_gene15487, Tp57577_TGAC_v2_gene2469, Tp57577_TGAC_v2_gene33451, Tp57577_TGAC_v2_gene26784, Tp57577_TGAC_v2_gene4667, Tp57577_TGAC_v2_gene34810, Tp57577_TGAC_v2_gene29254, Tp57577_TGAC_v2_gene18691, Tp57577_TGAC_v2_gene26985, Tp57577_TGAC_v2_gene20767, Tp57577_TGAC_v2_gene22350, Tp57577_TGAC_v2_gene34331, Tp57577_TGAC_v2_gene10476, Tp57577_TGAC_v2_gene4355, Tp57577_TGAC_v2_gene26006, Tp57577_TGAC_v2_gene25945,
Tp57577_TGAC_v2_gene23804, Tp57577_TGAC_v2_gene28161, Tp57577_TGAC_v2_gene34049, Tp57577_TGAC_v2_gene4661, Tp57577_TGAC_v2_gene36838, Tp57577_TGAC_v2_gene7576, Tp57577_TGAC_v2_gene25665, Tp57577_TGAC_v2_gene12368, Tp57577_TGAC_v2_gene12848, Tp57577_TGAC_v2_gene8584, Tp57577_TGAC_v2_gene11862, Tp57577_TGAC_v2_gene24498, Tp57577_TGAC_v2_gene32581, Tp57577_TGAC_v2_gene14036, Tp57577_TGAC_v2_gene5132, Tp57577_TGAC_v2_gene12597, Tp57577_TGAC_v2_gene15166, Tp57577_TGAC_v2_gene7931, Tp57577_TGAC_v2_gene22943, Tp57577_TGAC_v2_gene34786, Tp57577_TGAC_v2_gene15679, Tp57577_TGAC_v2_gene31961, Tp57577_TGAC_v2_gene4644, Tp57577_TGAC_v2_gene5939, Tp57577_TGAC_v2_gene22344,
Tp57577_TGAC_v2_gene5864, Tp57577_TGAC_v2_gene21312, Tp57577_TGAC_v2_gene11416, Tp57577_TGAC_v2_gene39497, Tp57577_TGAC_v2_gene13329, Tp57577_TGAC_v2_gene6679, Tp57577_TGAC_v2_gene25184, Tp57577_TGAC_v2_gene6803, Tp57577_TGAC_v2_gene33817, Tp57577_TGAC_v2_gene15895, Tp57577_TGAC_v2_gene17029, Tp57577_TGAC_v2_gene1575, Tp57577_TGAC_v2_gene16271, Tp57577_TGAC_v2_gene420, Tp57577_TGAC_v2_gene21329, Tp57577_TGAC_v2_gene21619, Tp57577_TGAC_v2_gene5816, Tp57577_TGAC_v2_gene19954, Tp57577_TGAC_v2_gene31422, Tp57577_TGAC_v2_gene9873, Tp57577_TGAC_v2_gene19249, Tp57577_TGAC_v2_gene1878, Tp57577_TGAC_v2_gene34188, Tp57577_TGAC_v2_gene12115, Tp57577_TGAC_v2_gene28839,
Tp57577_TGAC_v2_gene18803, Tp57577_TGAC_v2_gene14838, Tp57577_TGAC_v2_gene34819, Tp57577_TGAC_v2_gene31366, Tp57577_TGAC_v2_gene19036, Tp57577_TGAC_v2_gene35735, Tp57577_TGAC_v2_gene19552, Tp57577_TGAC_v2_gene25776, Tp57577_TGAC_v2_gene33470, Tp57577_TGAC_v2_gene9340, Tp57577_TGAC_v2_gene5036, Tp57577_TGAC_v2_gene10580, Tp57577_TGAC_v2_gene13798, Tp57577_TGAC_v2_gene3501, Tp57577_TGAC_v2_gene16569, Tp57577_TGAC_v2_gene21211, Tp57577_TGAC_v2_gene2092, Tp57577_TGAC_v2_gene32573, Tp57577_TGAC_v2_gene40085, Tp57577_TGAC_v2_gene20224, Tp57577_TGAC_v2_gene32874, Tp57577_TGAC_v2_gene8483, Tp57577_TGAC_v2_gene1525, Tp57577_TGAC_v2_gene1797, Tp57577_TGAC_v2_gene5229,
Tp57577_TGAC_v2_gene30715, Tp57577_TGAC_v2_gene21113, Tp57577_TGAC_v2_gene5015, Tp57577_TGAC_v2_gene8553, Tp57577_TGAC_v2_gene6145, Tp57577_TGAC_v2_gene4672, Tp57577_TGAC_v2_gene19737, Tp57577_TGAC_v2_gene14980, Tp57577_TGAC_v2_gene35730, Tp57577_TGAC_v2_gene10972, Tp57577_TGAC_v2_gene1452, Tp57577_TGAC_v2_gene37951, Tp57577_TGAC_v2_gene8471, Tp57577_TGAC_v2_gene11814, Tp57577_TGAC_v2_gene40207, Tp57577_TGAC_v2_gene30751, Tp57577_TGAC_v2_gene14875, Tp57577_TGAC_v2_gene30752, Tp57577_TGAC_v2_gene17936, Tp57577_TGAC_v2_gene20422, Tp57577_TGAC_v2_gene22420, Tp57577_TGAC_v2_gene22853, Tp57577_TGAC_v2_gene4473, Tp57577_TGAC_v2_gene34233, Tp57577_TGAC_v2_gene11920,
Tp57577_TGAC_v2_gene30360, Tp57577_TGAC_v2_gene3196, Tp57577_TGAC_v2_gene35130, Tp57577_TGAC_v2_gene36988, Tp57577_TGAC_v2_gene10556, Tp57577_TGAC_v2_gene39067, Tp57577_TGAC_v2_gene32444, Tp57577_TGAC_v2_gene23876, Tp57577_TGAC_v2_gene10873, Tp57577_TGAC_v2_gene25908, Tp57577_TGAC_v2_gene22956, Tp57577_TGAC_v2_gene25188, Tp57577_TGAC_v2_gene22210, Tp57577_TGAC_v2_gene38389, Tp57577_TGAC_v2_gene24079, Tp57577_TGAC_v2_gene930, Tp57577_TGAC_v2_gene31435, Tp57577_TGAC_v2_gene20752, Tp57577_TGAC_v2_gene3550, Tp57577_TGAC_v2_gene39598, Tp57577_TGAC_v2_gene31866, Tp57577_TGAC_v2_gene16154, Tp57577_TGAC_v2_gene37945, Tp57577_TGAC_v2_gene34523, Tp57577_TGAC_v2_gene12531,
Tp57577_TGAC_v2_gene30727, Tp57577_TGAC_v2_gene22410, Tp57577_TGAC_v2_gene39243, Tp57577_TGAC_v2_gene2163, Tp57577_TGAC_v2_gene32383, Tp57577_TGAC_v2_gene1518, Tp57577_TGAC_v2_gene75, Tp57577_TGAC_v2_gene33101, Tp57577_TGAC_v2_gene28301, Tp57577_TGAC_v2_gene21742, Tp57577_TGAC_v2_gene12263, Tp57577_TGAC_v2_gene12495, Tp57577_TGAC_v2_gene29952, Tp57577_TGAC_v2_gene1268, Tp57577_TGAC_v2_gene37978, Tp57577_TGAC_v2_gene33792, Tp57577_TGAC_v2_gene29522, Tp57577_TGAC_v2_gene35594, Tp57577_TGAC_v2_gene12457, Tp57577_TGAC_v2_gene27622, Tp57577_TGAC_v2_gene23430, Tp57577_TGAC_v2_gene14825, Tp57577_TGAC_v2_gene22456, Tp57577_TGAC_v2_gene8327, Tp57577_TGAC_v2_gene32138,
Tp57577_TGAC_v2_gene12427, Tp57577_TGAC_v2_gene10708, Tp57577_TGAC_v2_gene32151

Regulon: Tp57577_TGAC_v2_gene30511 targets
